MapMan bin: Vesicle trafficking > ER export trafficking > Coat protein II (COPII) coatomer machinery > coat protein complex > Sec23/24 cargo adaptor subcomplex > component Sec23
Species: Arabidopsis thaliana
Database: MapMan bin assignment (PLAZA 5.0)
Identifier: 22.1.1.1.3.1
Parent bin: Vesicle trafficking > ER export trafficking > Coat protein II (COPII) coatomer machinery > coat protein complex > Sec23/24 cargo adaptor subcomplex

Genes assigned to this bin (5):
AT1G05520 AT2G21630 AT3G23660 AT4G14160 AT5G43670
